EMBL GEMs Anaerobium acetethylicum GluBS11: Amino Acid Metabolism
Organism: Anaerobium acetethylicum GluBS11
6 reactions and 4 genes.
The model file names no subsystems; reactions are grouped by the subsystem or pathway that their identifiers have in BiGG, VMH, KEGG or MetaCyc, so a group may be only a fragment of its pathway.

1. Carboxyspermidine dehydrogenase (CSPMDDH), EC 1.5.1.43
   L-Aspartate 4-semialdehyde + H+ + NADPH + Putrescine → H2O + NADP+ + Carboxyspermidine  (cytosol)
   Genes: WP_091230961.1

2. Carboxynorspermidine decarboxylase (CSPMDDC), EC 4.1.1.96
   H+ + Carboxyspermidine → CO2 + Spermidine  (cytosol)
   Genes: WP_091231162.1

3. Ornithine transacetylase (ORNTAC), EC 2.3.1.35
   N2-Acetyl-L-ornithine + L-Glutamate ⇌ N-Acetyl-L-glutamate + Ornithine  (cytosol)
   Genes: WP_091232986.1

4. Phenylacetate-CoA ligase (hydroxyphenylacetate) (PACCOAL2), EC 6.2.1.-
   ATP + CoA + 4-Hydroxyphenylacetate → AMP + Diphosphate + 4 Hydroxyphenylacetyl CoA C29H42N7O18P3S  (cytosol)
   Genes: WP_091230436.1

5. Phenylacetate-CoA ligase (indoleacetate) (PACCOAL3)
   ATP + CoA + Indole 3 acetate → AMP + Diphosphate + S-2-(indol-3-yl)acetyl-CoA  (cytosol)
   Genes: WP_091230436.1

6. Phosphoserine:homoserine phosphotransferase (STPT1)
   L-Homoserine + O-Phospho-L-serine → O-Phospho-L-homoserine + L-Serine  (cytosol)